Transport, Outer Membrane Porin in Psychroflexus gondwanensis ACAM 44
Subsystem of EMBL GEMs Psychroflexus gondwanensis ACAM 44, a genome-scale metabolic model of Psychroflexus gondwanensis ACAM 44. It holds 49 reactions and 3 genes.
The model file names no subsystems; reactions are grouped by the subsystem or pathway that their identifiers have in BiGG, VMH, KEGG or MetaCyc, so a group may be only a fragment of its pathway.

1. Acetate transport via diffusion (extracellular to periplasm)
   Acetate [extracellular space] <-> Acetate [periplasm]
   Genes: WP_003434736.1 or WP_003439525.1

2. GlcNAc-anhMurNAc transport via diffusion (extracellular to periplasm)
   N-Acetyl-D-glucosamine(anhydrous)N-Acetylmuramic acid [extracellular space] <-> N-Acetyl-D-glucosamine(anhydrous)N-Acetylmuramic acid [periplasm]

3. L-asparagine transport via diffusion (extracellular to periplasm)
   L-Asparagine [extracellular space] <-> L-Asparagine [periplasm]

4. Butyrate transport via diffusion (extracellular to periplasm)
   Butyrate (n-C4:0) [extracellular space] <-> Butyrate (n-C4:0) [periplasm]
   Genes: WP_003434736.1 or WP_003439525.1

5. Calcium (Ca+2) transport via diffusion (extracellular to periplasm), EC 3.6.3.8
   Calcium [extracellular space] <-> Calcium [periplasm]
   Genes: WP_003434736.1 or WP_003439525.1

6. Cadmium (Cd+2) transport via diffusion (extracellular to periplasm)
   Cadmium [extracellular space] <-> Cadmium [periplasm]
   Genes: WP_003434736.1 or WP_003439525.1

7. Choline transport via diffusion (extracellular to periplasm)
   Choline [extracellular space] <-> Choline [periplasm]

8. Chloride (Cl-1) transport via diffusion (extracellular to periplasm)
   Chloride [extracellular space] <-> Chloride [periplasm]
   Genes: WP_003434736.1 or WP_003439525.1

9. CO2 transport via diffusion (extracellular to periplasm)
   CO2 [extracellular space] <-> CO2 [periplasm]
   Genes: WP_003434736.1 or WP_003439525.1

10. Cobalt (Co+2) transport via diffusion (extracellular to periplasm)
   Co2+ [extracellular space] <-> Co2+ [periplasm]
   Genes: WP_003434736.1 or WP_003439525.1

11. Copper (Cu+2) transport via diffusion (extracellular to periplasm)
   Cu2+ [extracellular space] <-> Cu2+ [periplasm]
   Genes: WP_003434736.1 or WP_003439525.1

12. Copper (Cu+1) transport via diffusion (extracellular to periplasm)
   Cu+ [extracellular space] <-> Cu+ [periplasm]
   Genes: WP_003434736.1 or WP_003439525.1

13. Ethanol transport via diffusion (extracellular to periplasm)
   Ethanol [extracellular space] <-> Ethanol [periplasm]
   Genes: WP_003434736.1 or WP_003439525.1

14. Iron (II) transport via diffusion (extracellular to periplasm)
   Fe2+ [extracellular space] <-> Fe2+ [periplasm]
   Genes: WP_003434736.1 or WP_003439525.1

15. Iron (III) transport via diffusion (extracellular to periplasm)
   Fe3+ [extracellular space] <-> Fe3+ [periplasm]
   Genes: WP_003434736.1 or WP_003439525.1

16. Formate transport via diffusion (extracellular to periplasm)
   Formate [extracellular space] <-> Formate [periplasm]
   Genes: WP_003434736.1 or WP_003439525.1

17. Glycero-3-phosphoethanolamine transport via diffusion (extracellular to periplasm)
   Sn-Glycero-3-phosphoethanolamine [extracellular space] <-> Sn-Glycero-3-phosphoethanolamine [periplasm]

18. D-galactose transport via diffusion (extracellular to periplasm)
   D-Galactose [extracellular space] <-> D-Galactose [periplasm]

19. D-gluconate transport via diffusion (extracellular to periplasm)
   D-Gluconate [extracellular space] <-> D-Gluconate [periplasm]

20. D-glucuronat transport via diffusion (extracellular to periplasm)
   D-Glucuronate [extracellular space] <-> D-Glucuronate [periplasm]
   Genes: WP_003434736.1 or WP_003439525.1

21. L-glutamine transport via diffusion (extracellular to periplasm)
   L-Glutamine [extracellular space] <-> L-Glutamine [periplasm]

22. Glycerol transport via diffusion (extracellular to periplasm)
   Glycerol [extracellular space] <-> Glycerol [periplasm]
   Genes: WP_003434736.1 or WP_003439525.1

23. Glutathione transport via diffusion (extracellular to periplasm)
   Reduced glutathione [extracellular space] <-> Reduced glutathione [periplasm]

24. H2O transport via diffusion (extracellular to periplasm)
   H2O [extracellular space] <-> H2O [periplasm]
   Genes: WP_003434736.1 or WP_003439525.1 or WP_003441449.1 (can also be spontaneous)

25. Hydrogen transport via diffusion (extracellular to periplasm)
   H2 [extracellular space] <-> H2 [periplasm]
   Genes: WP_003434736.1 or WP_003439525.1

26. Proton transport via diffusion (extracellular to periplasm)
   H+ [extracellular space] <-> H+ [periplasm]
   Genes: WP_003434736.1 or WP_003439525.1

27. L-isoleucine transport via diffusion (extracellular to periplasm)
   L-Isoleucine [extracellular space] <-> L-Isoleucine [periplasm]
   Genes: WP_003434736.1 or WP_003439525.1

28. Potassium transport via diffusion (extracellular to periplasm)
   Potassium [extracellular space] <-> Potassium [periplasm]
   Genes: WP_003434736.1 or WP_003439525.1

29. L-alanyl-L-glutamate transport via diffusion (extracellular to periplasm)
   L-alanine-L-glutamate [extracellular space] <-> L-alanine-L-glutamate [periplasm]

30. Lactose transport via diffusion (extracellular to periplasm)
   Lactose [extracellular space] <-> Lactose [periplasm]

31. L-leucine transport via diffusion (extracellular to periplasm)
   L-Leucine [extracellular space] <-> L-Leucine [periplasm]
   Genes: WP_003434736.1 or WP_003439525.1

32. Methanol transport via diffusion (extracellular to periplasm)
   Methanol [extracellular space] <-> Methanol [periplasm]
   Genes: WP_003434736.1 or WP_003439525.1

33. Magnesium (Mg+2) transport via diffusion (extracellular to periplasm)
   Magnesium [extracellular space] <-> Magnesium [periplasm]
   Genes: WP_003434736.1 or WP_003439525.1

34. Manganese (Mn+2) transport via diffusion (extracellular to periplasm)
   Mn2+ [extracellular space] <-> Mn2+ [periplasm]
   Genes: WP_003434736.1 or WP_003439525.1

35. Sodium transport via diffusion (extracellular to periplasm)
   Sodium [extracellular space] <-> Sodium [periplasm]
   Genes: WP_003434736.1 or WP_003439525.1

36. Ammonia transport via diffusion (extracellular to periplasm)
   Ammonium [extracellular space] <-> Ammonium [periplasm]
   Genes: WP_003434736.1 or WP_003439525.1 (can also be spontaneous)

37. Nickel transport via diffusion (extracellular to periplasm)
   Nickel [extracellular space] <-> Nickel [periplasm]
   Genes: WP_003434736.1 or WP_003439525.1

38. Nitrite transport via diffusion (extracellular to periplasm)
   Nitrite [extracellular space] <-> Nitrite [periplasm]
   Genes: WP_003434736.1 or WP_003439525.1

39. Nitrate transport via diffusion (extracellular to periplasm)
   Nitrate [extracellular space] <-> Nitrate [periplasm]
   Genes: WP_003434736.1 or WP_003439525.1

40. Phosphate transport via diffusion (extracellular to periplasm)
   Phosphate [extracellular space] <-> Phosphate [periplasm]
   Genes: WP_003434736.1 or WP_003439525.1

41. Propionate transport via diffusion
   Propionate (n-C3:0) [extracellular space] <-> Propionate (n-C3:0) [periplasm]
   Genes: WP_003434736.1 or WP_003439525.1

42. L-Prolinylglycine transport via diffusion (extracellular to periplasm)
   L-Prolinylglycine [extracellular space] <-> L-Prolinylglycine [periplasm]

43. Pyruvate transport via diffusion (extracellular to periplasm)
   Pyruvate [extracellular space] <-> Pyruvate [periplasm]
   Genes: WP_003434736.1 or WP_003439525.1

44. Sulfate transport via diffusion (extracellular to periplasm)
   Sulfate [extracellular space] <-> Sulfate [periplasm]
   Genes: WP_003434736.1 or WP_003439525.1

45. Taurine transport via diffusion (extracellular to periplasm)
   Taurine [extracellular space] <-> Taurine [periplasm]
   Genes: WP_003434736.1 or WP_003439525.1

46. Thiosulfate transport via diffusion (extracellular to periplasm)
   Thiosulfate [extracellular space] <-> Thiosulfate [periplasm]
   Genes: WP_003434736.1 or WP_003439525.1

47. L-valine transport via diffusion (extracellular to periplasm)
   L-Valine [extracellular space] <-> L-Valine [periplasm]
   Genes: WP_003434736.1 or WP_003439525.1

48. D-xylose transport via diffusion (extracellular to periplasm)
   D-Xylose [extracellular space] <-> D-Xylose [periplasm]

49. Zinc (Zn+2) transport via diffusion (extracellular to periplasm)
   Zinc [extracellular space] <-> Zinc [periplasm]
   Genes: WP_003434736.1 or WP_003439525.1

Genes: WP_003434736.1, WP_003439525.1, WP_003441449.1